Alanine, aspartate and glutamate metabolism - Hipposideros armiger (great roundleaf bat)
KEGG pathway hai00250
Organism: Hipposideros armiger (great roundleaf bat) (Eukaryotes > Animals > Mammals > Chiroptera)
Projected from a reference pathway through KEGG orthologs, so not all of it need apply to this organism.
Class: Metabolism > Amino acid metabolism

[GABA (gamma-Aminobutyrate) shunt (module M00027, complete in this genome)]
1. L-Glutamate => 4-Aminobutanoate. L-Glutamate <=> 4-Aminobutanoate + CO2 (R00261, EC 4.1.1.15). Catalysed by glutamate decarboxylase: GAD2 (109375485), GAD1 (109390379).
2. 4-Aminobutanoate <=> Succinate semialdehyde. 4-Aminobutanoate + 2-Oxoglutarate <=> Succinate semialdehyde + L-Glutamate (R01648, EC 2.6.1.19). Catalysed by 4-aminobutyrate aminotransferase / (S)-3-amino-2-methylpropionate transaminase: ABAT (109395269).
3. Succinate semialdehyde => Succinate. Succinate semialdehyde + NAD+ + H2O <=> Succinate + NADH + H+ (R00713, EC 1.2.1.24). Catalysed by succinate-semialdehyde dehydrogenase: ALDH5A1 (109396396).

[Further reactions]
* L-Glutamate <=> Ammonia + 2-Oxoglutarate. L-Glutamate + NAD+ + H2O <=> 2-Oxoglutarate + Ammonia + NADH + H+ (R00243, EC 1.4.1.3). Catalysed by glutamate dehydrogenase (NAD(P)+): GLUD1 (109392212).
* L-Glutamate <=> Ammonia + 2-Oxoglutarate. L-Glutamate + NADP+ + H2O <=> 2-Oxoglutarate + Ammonia + NADPH + H+ (R00248, EC 1.4.1.3). Catalysed by glutamate dehydrogenase (NAD(P)+): GLUD1.
* L-Glutamate => L-Glutamine. ATP + L-Glutamate + Ammonia <=> ADP + Orthophosphate + L-Glutamine (R00253, EC 6.3.1.2). Catalysed by glutamine synthetase: GLUL (109379162).
* L-Glutamine => Ammonia + L-Glutamate. L-Glutamine + H2O <=> L-Glutamate + Ammonia (R00256, EC 3.5.1.2, 6.3.5.5). Catalysed by glutaminase: GLS (109393280), GLS2 (109396845); carbamoyl-phosphate synthase / aspartate carbamoyltransferase / dihydroorotase: CAD (109380279).
* Ammonia => Carbamoyl phosphate. 2 ATP + Ammonia + CO2 + H2O <=> 2 ADP + Orthophosphate + Carbamoyl phosphate (R00149, EC 6.3.4.16). Catalysed by carbamoyl-phosphate synthase (ammonia): CPS1 (109390430).
* L-Glutamine => Carbamoyl phosphate. 2 ATP + L-Glutamine + HCO3- + H2O <=> 2 ADP + Orthophosphate + L-Glutamate + Carbamoyl phosphate (R00575, EC 6.3.5.5). Catalysed by carbamoyl-phosphate synthase / aspartate carbamoyltransferase / dihydroorotase: CAD.
* 2-Oxoglutaramate => 2-Oxoglutarate. 2-Oxoglutaramate + H2O <=> 2-Oxoglutarate + Ammonia (R00269, EC 3.5.1.3). Catalysed by omega-amidase: NIT2 (109385775).
* L-Glutamine => D-Glucosamine 6-phosphate. L-Glutamine + D-Fructose 6-phosphate <=> L-Glutamate + D-Glucosamine 6-phosphate (R00768, EC 2.6.1.16). Catalysed by glutamine---fructose-6-phosphate transaminase (isomerizing): GFPT1 (109385416), GFPT2 (109392785).
* L-Glutamine => 5-Phosphoribosylamine. 5-Phosphoribosylamine + Diphosphate + L-Glutamate <=> L-Glutamine + 5-Phospho-alpha-D-ribose 1-diphosphate + H2O (R01072, EC 2.4.2.14). Catalysed by amidophosphoribosyltransferase: PPAT (109394368).
* (S)-1-Pyrroline-5-carboxylate <=> L-Glutamate. (S)-1-Pyrroline-5-carboxylate + NAD+ + 2 H2O <=> L-Glutamate + NADH + H+ (R00707, EC 1.2.1.88). Catalysed by 1-pyrroline-5-carboxylate dehydrogenase: ALDH4A1 (109389411).
* (S)-1-Pyrroline-5-carboxylate <=> L-Glutamate. (S)-1-Pyrroline-5-carboxylate + NADP+ + 2 H2O <=> L-Glutamate + NADPH + H+ (R00708, EC 1.2.1.88). Catalysed by 1-pyrroline-5-carboxylate dehydrogenase: ALDH4A1.
* Citrate => beta-Citryl-L-glutamate. ATP + Citrate + L-Glutamate <=> ADP + Orthophosphate + beta-Citryl-L-glutamate (R10677, EC 6.3.1.17). Catalysed by beta-citrylglutamate/N-acetylaspartylglutamate synthase: RIMKLB (109372752).
* L-Alanine <=> Pyruvate. L-Alanine + 2-Oxoglutarate <=> Pyruvate + L-Glutamate (R00258, EC 2.6.1.2). Catalysed by alanine transaminase: GPT (109375063), GPT2 (109383061).
* L-Alanine => Pyruvate. L-Alanine + Glyoxylate <=> Pyruvate + Glycine (R00369, EC 2.6.1.44). Catalysed by alanine-glyoxylate transaminase / (R)-3-amino-2-methylpropionate-pyruvate transaminase: AGXT2 (109385510); alanine-glyoxylate transaminase / serine-glyoxylate transaminase / serine-pyruvate transaminase: AGXT (109374113).
* 2-Oxosuccinamate => Oxaloacetate. 2-Oxosuccinamate + H2O <=> Oxaloacetate + Ammonia (R00348, EC 3.5.1.3). Catalysed by omega-amidase: NIT2.
* L-Aspartate <=> Oxaloacetate. L-Aspartate + 2-Oxoglutarate <=> Oxaloacetate + L-Glutamate (R00355, EC 2.6.1.1). Catalysed by aspartate aminotransferase, cytoplasmic: GOT1 (109379693), GOT1L1 (109393578); aspartate aminotransferase, mitochondrial: GOT2 (109394433).
* L-Aspartate => Oxaloacetate. L-Aspartate + H2O + Oxygen <=> Oxaloacetate + Ammonia + Hydrogen peroxide (R00357, EC 1.4.3.2). Catalysed by L-amino-acid oxidase: IL4I1 (109391026).
* D-Aspartate => Oxaloacetate. D-Aspartate + H2O + Oxygen <=> Oxaloacetate + Ammonia + Hydrogen peroxide (R00359, EC 1.4.3.1). Catalysed by D-aspartate oxidase: DDO (109384730).
* L-Asparagine => L-Aspartate. L-Asparagine + H2O <=> L-Aspartate + Ammonia (R00485, EC 3.5.1.1). Catalysed by L-asparaginase / beta-aspartyl-peptidase: ASRGL1 (109384311).
* L-Aspartate => N-Acetyl-L-aspartate. Acetyl-CoA + L-Aspartate <=> CoA + N-Acetyl-L-aspartate (R00487, EC 2.3.1.17). Catalysed by aspartate N-acetyltransferase: NAT8L (109390963).
* N-Acetyl-L-aspartate => L-Aspartate. N-Acetyl-L-aspartate + H2O <=> Acetate + L-Aspartate (R00488, EC 3.5.1.15). Catalysed by aspartoacylase: ASPA (109378201).
* L-Aspartate <=> L-Asparagine. ATP + L-Aspartate + L-Glutamine + H2O <=> AMP + Diphosphate + L-Asparagine + L-Glutamate (R00578, EC 6.3.5.4). Catalysed by asparagine synthase (glutamine-hydrolysing): 109390322, ASNS (109394795).
* L-Aspartate => N6-(1,2-Dicarboxyethyl)-AMP. GTP + IMP + L-Aspartate <=> GDP + Orthophosphate + N6-(1,2-Dicarboxyethyl)-AMP (R01135, EC 6.3.4.4). Catalysed by adenylosuccinate synthase: ADSS2 (109371379), ADSS1 (109381058).
* N6-(1,2-Dicarboxyethyl)-AMP => Fumarate. N6-(1,2-Dicarboxyethyl)-AMP <=> Fumarate + AMP (R01083, EC 4.3.2.2). Catalysed by adenylosuccinate lyase: ADSL (109392276).
* L-Aspartate => N-Carbamoyl-L-aspartate. Carbamoyl phosphate + L-Aspartate <=> Orthophosphate + N-Carbamoyl-L-aspartate (R01397, EC 2.1.3.2). Catalysed by carbamoyl-phosphate synthase / aspartate carbamoyltransferase / dihydroorotase: CAD.
* L-Aspartate => N-(L-Arginino)succinate. ATP + L-Citrulline + L-Aspartate <=> AMP + Diphosphate + N-(L-Arginino)succinate (R01954, EC 6.3.4.5). Catalysed by argininosuccinate synthase: ASS1 (109380621).
* N-(L-Arginino)succinate => Fumarate. N-(L-Arginino)succinate <=> Fumarate + L-Arginine (R01086, EC 4.3.2.1). Catalysed by argininosuccinate lyase: ASL (109376918).
* N-Acetyl-L-aspartate => N-Acetylaspartylglutamate. ATP + N-Acetyl-L-aspartate + L-Glutamate <=> ADP + Orthophosphate + N-Acetylaspartylglutamate (R10678, EC 6.3.2.41, 6.3.2.42). Catalysed by beta-citrylglutamate/N-acetylaspartylglutamate synthase: RIMKLB; N-acetylaspartylglutamate/N-acetylaspartylglutamylglutamate synthase: RIMKLA (109383339).
* N-Acetylaspartylglutamate => N-Acetyl-L-aspartate. N-Acetylaspartylglutamate + H2O <=> N-Acetyl-L-aspartate + L-Glutamate (R10687, EC 3.4.17.21). Catalysed by glutamate carboxypeptidase II (folate hydrolase 1): FOLH1 (109374041).
* N-Acetylaspartylglutamate => N-Acetylaspartylglutamylglutamate. ATP + N-Acetylaspartylglutamate + L-Glutamate <=> ADP + Orthophosphate + N-Acetylaspartylglutamylglutamate (R10693, EC 6.3.2.42). Catalysed by N-acetylaspartylglutamate/N-acetylaspartylglutamylglutamate synthase: RIMKLA.
* N-Acetylaspartylglutamylglutamate => N-Acetylaspartylglutamate. N-Acetylaspartylglutamylglutamate + H2O <=> N-Acetylaspartylglutamate + L-Glutamate (R10688, EC 3.4.17.21). Catalysed by glutamate carboxypeptidase II (folate hydrolase 1): FOLH1.

[Modules complete in this genome]
* GABA (gamma-Aminobutyrate) shunt (M00027)
